Organism: Galdieria sulphuraria
Source: MapMan bin assignment (Mercator4 X4, Ensembl Plants 39)

Genes assigned to this bin (1):
- Gasu_48960 (phosphatidate cytidylyltransferase family protein)

MapMan bin: Protein modification > N-linked glycosylation > dolichol-phosphate biosynthesis > dolichol kinase
Identifier: 18.1.1.3
Parent bin: Protein modification > N-linked glycosylation > dolichol-phosphate biosynthesis
